One subsystem of EMBL GEMs Hyunsoonleella jejuensis DSM 21035, a genome-scale metabolic model of Hyunsoonleella jejuensis DSM 21035: 62 reactions and 30 genes.
The model file names no subsystems; reactions are grouped by the subsystem or pathway that their identifiers have in BiGG, VMH, KEGG or MetaCyc, so a group may be only a fragment of its pathway.

- H+ [extracellular space] + 2-Phosphoglycolate [extracellular space] <=> 2-Phosphoglycolate [cytosol] + H+ [cytosol]. 2 Phosphoglycolate transport inout via proton symport, no gene assigned.
- L Arabinitol [extracellular space] <=> L Arabinitol [cytosol]. L arabinitol transport via passive diffusion, no gene assigned.
- Adenosine [extracellular space] + H+ [extracellular space] => Adenosine [cytosol] + H+ [cytosol]. Adenosine transport in via proton symport, encoded by WP_092577472.1.
- L-Arabinose [extracellular space] + H+ [extracellular space] <=> L-Arabinose [cytosol] + H+ [cytosol]. L-arabinose transport via proton symport, encoded by WP_092579741.1.
- ATP [cytosol] + Cadmium [cytosol] + H2O [cytosol] => ADP [cytosol] + H+ [cytosol] + Phosphate [cytosol] + Cadmium [extracellular space]. Cadmium transport out via ABC system (EC 3.6.3.46), encoded by WP_092577983.1 or WP_092580636.1.
- Cadmium [cytosol] + H+ [extracellular space] + Potassium [extracellular space] => H+ [cytosol] + Potassium [cytosol] + Cadmium [extracellular space]. Cadminum transport out via antiport, encoded by WP_092574860.1.
- Citrate [extracellular space] + H+ [extracellular space] + Nickel [extracellular space] => Citrate [cytosol] + H+ [cytosol] + Nickel [cytosol]. Citrate transport in via Ni complex, no gene assigned.
- Co2+ [cytosol] <=> Co2+ [extracellular space]. Cobalt (Co+2) transport via diffusion (extracellular to cytoplasm), encoded by WP_092577824.1.
- ATP [cytosol] + Cu2+ [cytosol] + H2O [cytosol] => ADP [cytosol] + H+ [cytosol] + Phosphate [cytosol] + Cu2+ [extracellular space]. Copper export via ATPase (EC 3.6.3.4), encoded by WP_054851360.1 or WP_092580628.1.
- Cytidine [extracellular space] + H+ [extracellular space] => Cytidine [cytosol] + H+ [cytosol]. Cytidine transport in via proton symport, encoded by WP_092577472.1.
- H+ [extracellular space] + Diacetyl [cytosol] => H+ [cytosol] + Diacetyl [extracellular space]. Diacetyl transport out via proton antiport, no gene assigned.
- D-Alanine [extracellular space] + H+ [extracellular space] <=> D-Alanine [cytosol] + H+ [cytosol]. D-alanine transport via proton symport, encoded by WP_092577107.1.
- Dodecanoate (n-C12:0) [periplasm] + H+ [periplasm] => Dodecanoate (n-C12:0) [cytosol] + H+ [cytosol]. Dodecanoate transport via proton symport, no gene assigned.
- H+ [extracellular space] + D-Serine [extracellular space] <=> H+ [cytosol] + D-Serine [cytosol]. D-serine transport via proton symport, encoded by WP_092577107.1.
- 2 Phosphate [cytosol] + D-Fructose 6-phosphate [extracellular space] => D-Fructose 6-phosphate [cytosol] + 2 Phosphate [extracellular space]. Fructose 6 phosphate transport via phosphate antiport, no gene assigned.
- ATP [cytosol] + H2O [cytosol] + Fe2+ [extracellular space] => ADP [cytosol] + Fe2+ [cytosol] + H+ [cytosol] + Phosphate [cytosol]. Iron (II) transport via ABC system, encoded by WP_092574528.1.
- ATP [cytosol] + H2O [cytosol] + 2 Citrate [extracellular space] + Fe3+ [extracellular space] => ADP [cytosol] + 2 Citrate [cytosol] + Fe3+ [cytosol] + H+ [cytosol] + Phosphate [cytosol]. Iron  III  dicitrate transport via ABC system, encoded by WP_092579425.1.
- D-Galactonate [extracellular space] + H+ [extracellular space] <=> D-Galactonate [cytosol] + H+ [cytosol]. D-galactonate transport via proton symport, reversible, no gene assigned.
- D-Galactose [extracellular space] + H+ [extracellular space] => D-Galactose [cytosol] + H+ [cytosol]. D galactose transport in via proton symport, encoded by WP_092575869.1.
- Phosphoenolpyruvate [cytosol] + Galactitol [extracellular space] => Galactitol 1-phosphate [cytosol] + Pyruvate [cytosol]. Galactitol transport via PEP:Pyr PTS, no gene assigned.
- D-Galacturonate [extracellular space] + H+ [extracellular space] <=> D-Galacturonate [cytosol] + H+ [cytosol]. D-galacturonate transport via proton symport, reversible, encoded by WP_092579541.1 or WP_092580759.1.
- D-Gluconate [extracellular space] + H+ [extracellular space] <=> D-Gluconate [cytosol] + H+ [cytosol]. D-gluconate transport via proton symport, reversible, no gene assigned.
- D-Glucuronate [extracellular space] + H+ [extracellular space] <=> D-Glucuronate [cytosol] + H+ [cytosol]. D-glucuronate transport via proton symport, reversible, encoded by WP_092579541.1 or WP_092580759.1.
- ATP [cytosol] + H2O [cytosol] + Beta-1,3/1,4-glucan (Barley, n=6, Glc beta1->3,4 Glc) [extracellular space] => ADP [cytosol] + H+ [cytosol] + Phosphate [cytosol] + Beta-1,3/1,4-glucan (Barley, n=6, Glc beta1->3,4 Glc) [cytosol]. Glucan transport via ATP transporter, no gene assigned.
- ATP [cytosol] + H2O [cytosol] + Beta-1,3/1,4-glucan (Barley, n=4, Glc beta1->3,4 Glc) [extracellular space] => ADP [cytosol] + H+ [cytosol] + Phosphate [cytosol] + Beta-1,3/1,4-glucan (Barley, n=4, Glc beta1->3,4 Glc) [cytosol]. Glucan transport via ATP transporter, no gene assigned.
- L-Glutamate [extracellular space] + H+ [extracellular space] <=> L-Glutamate [cytosol] + H+ [cytosol]. L glutamate transport via proton symport  reversible, encoded by WP_092581066.1.
- Glycerol 3-phosphate [extracellular space] + H+ [extracellular space] => Glycerol 3-phosphate [cytosol] + H+ [cytosol]. Glycerol 3 phosphate transport in via proton symport, encoded by WP_092577256.1.
- Carbonic acid [extracellular space] <=> Carbonic acid [cytosol]. H2CO3TP, no gene assigned.
- H+ [periplasm] + Hexadecanoate (n-C16:0) [periplasm] => H+ [cytosol] + Hexadecanoate (n-C16:0) [cytosol]. Hexadecanoate transport via proton symport, encoded by WP_092580751.1.
- H+ [extracellular space] + L-Isoleucine [extracellular space] <=> H+ [cytosol] + L-Isoleucine [cytosol]. L isoleucine reversible transport via proton symport, encoded by WP_092575331.1.
- H+ [extracellular space] + Myo-Inositol [extracellular space] <=> H+ [cytosol] + Myo-Inositol [cytosol]. Inositol transport in via proton symport, no gene assigned.
- Potassium [extracellular space] => Potassium [cytosol]. Potassium transport via uniport (facilitated diffusion), encoded by WP_092579997.1.
- H+ [extracellular space] + L-Leucine [extracellular space] <=> H+ [cytosol] + L-Leucine [cytosol]. L leucine reversible transport via proton symport, encoded by WP_092575331.1.
- L-Leucine [periplasm] + Sodium [periplasm] <=> L-Leucine [cytosol] + Sodium [cytosol]. L-leucine transport in via sodium symport, no gene assigned.
- ATP [cytosol] + H2O [cytosol] + Laminaribiose [extracellular space] => ADP [cytosol] + H+ [cytosol] + Phosphate [cytosol] + Laminaribiose [cytosol]. Laminoribiose transport via ABC-transporter, no gene assigned.
- H+ [extracellular space] + D-Malate [extracellular space] => H+ [cytosol] + D-Malate [cytosol]. D malate transport in via proton symport, no gene assigned.
- L-Lactate [cytosol] + Sodium [cytosol] + 2 H+ [extracellular space] + L-Malate [extracellular space] => 2 H+ [cytosol] + L-Malate [cytosol] + L-Lactate [extracellular space] + Sodium [extracellular space]. Malate HNa lactate antiporter, encoded by WP_092580465.1.
- ATP [cytosol] + H2O [cytosol] + Maltoheptaose [extracellular space] => ADP [cytosol] + H+ [cytosol] + Maltoheptaose [cytosol] + Phosphate [cytosol]. MALTHPabc, no gene assigned.
- H+ [extracellular space] + D-Mannose 1-phosphate [extracellular space] <=> H+ [cytosol] + D-Mannose 1-phosphate [cytosol]. MAN1P transport inout via proton symport, no gene assigned.
- Magnesium [extracellular space] => Magnesium [cytosol]. Magnesium transport in/out via permease (no H+), encoded by WP_092577625.1 or WP_092577824.1.
- ATP [cytosol] + H2O [cytosol] + Mn2+ [extracellular space] => ADP [cytosol] + H+ [cytosol] + Mn2+ [cytosol] + Phosphate [cytosol]. Manganese transport via ABC system (EC 3.6.3.35), encoded by WP_092574541.1 and WP_092574543.1 and WP_092574545.1 and WP_092574547.1.
- H+ [extracellular space] + Mn2+ [extracellular space] => H+ [cytosol] + Mn2+ [cytosol]. Manganese transport in via proton symport, encoded by WP_092578877.1.
- H+ [periplasm] + Ammonium [periplasm] => H+ [cytosol] + Ammonium [cytosol]. Ammonia ireversible transport (periplasm), encoded by WP_092575563.1.
- H+ [periplasm] + Undecaprenyl diphosphate galactose-rhamnose-mannose-abequose-acetyl [cytosol] => H+ [cytosol] + Undecaprenyl diphosphate galactose-rhamnose-mannose-abequose-acetyl [periplasm]. O-antigen unit (O5) translocase, no gene assigned.
- Undecaprenyl diphosphate galactose-rhamnose-mannose-abequose-acetyl [periplasm] => Undecaprenyl diphosphate galactose-rhamnose-mannose-abequose-acetyl [extracellular space]. O-antigen unit (O5) translocase, no gene assigned.
- H+ [periplasm] + Octadecanoate (n-C18:0) [periplasm] => H+ [cytosol] + Octadecanoate (n-C18:0) [cytosol]. Octadecanoate transport via proton symport, no gene assigned.
- H+ [periplasm] + Octadecenoate (n-C18:1) [periplasm] => H+ [cytosol] + Octadecenoate (n-C18:1) [cytosol]. Octadecenoate transport via proton symport, no gene assigned.
- 3 Sodium [extracellular space] + Phosphate [extracellular space] => 3 Sodium [cytosol] + Phosphate [cytosol]. Phosphate transport in/out via three Na+ symporter, encoded by WP_092574113.1.
- H+ [extracellular space] + O-Phospho-L-serine [extracellular space] <=> H+ [cytosol] + O-Phospho-L-serine [cytosol]. O Phospho L serine transport in via proton symport, no gene assigned.
- H+ [extracellular space] + Sulfate [extracellular space] => H+ [cytosol] + Sulfate [cytosol]. Sulfate transport in via proton symport, encoded by WP_092579825.1.
- Sulfur [extracellular space] <=> Sulfur [cytosol]. Sulfur diffusion, spontaneous (no gene).
- Succinate [cytosol] + L-tartrate [extracellular space] <=> L-tartrate [cytosol] + Succinate [extracellular space]. Tartrate/succinate antiporter, no gene assigned.
- H+ [extracellular space] + Thymidine [extracellular space] => H+ [cytosol] + Thymidine [cytosol]. Thymidine transport in via proton symport, encoded by WP_092577472.1.
- Phosphoenolpyruvate [cytosol] + Trehalose [extracellular space] => Pyruvate [cytosol] + Alpha,alpha'-Trehalose 6-phosphate [cytosol]. Trehalose transport via PEP:Pyr PTS (EC 2.7.1.69), no gene assigned.
- H+ [periplasm] + Tetradecanoate (n-C14:0) [periplasm] => H+ [cytosol] + Tetradecanoate (n-C14:0) [cytosol]. Tetradecanoate transport via proton symport, no gene assigned.
- H+ [extracellular space] + L-Valine [extracellular space] <=> H+ [cytosol] + L-Valine [cytosol]. L valine reversible transport via proton symport, encoded by WP_092575331.1.
- ATP [cytosol] + H2O [cytosol] + Xylotriose [extracellular space] => ADP [cytosol] + H+ [cytosol] + Phosphate [cytosol] + Xylotriose [cytosol]. Xylotriose ABC transport, no gene assigned.
- ATP [cytosol] + H2O [cytosol] + Xylan (4 backbone units, 1 glcur side chain) [extracellular space] => ADP [cytosol] + H+ [cytosol] + Phosphate [cytosol] + Xylan (4 backbone units, 1 glcur side chain) [cytosol]. Oligo-xylan ABC transport, no gene assigned.
- ATP [cytosol] + H2O [cytosol] + Xylobiose [extracellular space] => ADP [cytosol] + H+ [cytosol] + Phosphate [cytosol] + Xylobiose [cytosol]. Xylobiose ABC transport, no gene assigned.
- H+ [extracellular space] + D-Xylose [extracellular space] => H+ [cytosol] + D-Xylose [cytosol]. D-xylose transport in via proton symport, encoded by WP_092579533.1.
- Citrate [extracellular space] + H+ [extracellular space] + Zinc [extracellular space] => Citrate [cytosol] + H+ [cytosol] + Zinc [cytosol]. Citrate transport in via Zn complex, no gene assigned.
- Zinc [cytosol] + H+ [extracellular space] + Potassium [extracellular space] => H+ [cytosol] + Potassium [cytosol] + Zinc [extracellular space]. Zinc transport out via antiport, encoded by WP_092574860.1.

Genes: WP_092577472.1, WP_092579741.1, WP_092577983.1, WP_092580636.1, WP_092574860.1, WP_092577824.1, WP_054851360.1, WP_092580628.1, WP_092577107.1, WP_092574528.1, WP_092579425.1, WP_092575869.1, WP_092579541.1, WP_092580759.1, WP_092581066.1, WP_092577256.1, WP_092580751.1, WP_092575331.1, WP_092579997.1, WP_092580465.1, WP_092577625.1, WP_092574541.1, WP_092574543.1, WP_092574545.1, WP_092574547.1, WP_092578877.1, WP_092575563.1, WP_092574113.1, WP_092579825.1, WP_092579533.1

Subsystem: Transport